Disease: Spontaneous Rupture
Species: Mus musculus
Database: Rat Genome Database disease ontology annotations
Description: Tear or break of an organ, vessel or other soft part of the body, occurring in the absence of external force.
Identifier: DOID:9008810
Synonyms: Spontaneous Ruptures
Parent terms: is a Anatomical Pathological Conditions
Child terms with annotated genes: BCARD syndrome (1)
Evidence codes: ISO sequence orthology

Genes annotated directly (1):
- Col5a1 (collagen, type V, alpha 1): ISO from CTD PMID:20635400

Further genes annotated to more specific terms (1):
Plod3
